Pathway: Other types of O-glycan biosynthesis - Megalobrama amblycephala (Wuchang bream)
KEGG pathway mamb00514
Organism: Megalobrama amblycephala (Wuchang bream) (Eukaryotes > Animals > Fishes > Cypriniformes)
The steps and any description are KEGG's general ones. This genome's genes are matched to them by orthology.
Class: Metabolism > Glycan biosynthesis and metabolism

O-linked glycosylation is the attachment of monosaccharides to the hydroxyl groups of amino acids, mostly serine and threonine, and is found in eukaryotes, archaea and bacteria. O-glycans exhibit diverse types of modifications where the innermost monosaccharide is N-acetylgalactosamine (map00512), mannose in mammals (map00515), and others (this map) including N-acetylglucosamine, fucose, glucose, galactose, mannose in yeast and arabinose in plants.

Reactions
* UDP-alpha-D-galactose + Procollagen 5-hydroxy-L-lysine <=> UDP + 5-(D-Galactosyloxy)-L-lysine-procollagen (R03380, EC 2.4.1.50). Catalysed by collagen beta-1,O-galactosyltransferase: colgalt2a (125251523), cercam (125257684), colgalt1a (125267077), colgalt1b (125271017), colgalt2b (125280236); lysyl hydroxylase/galactosyltransferase/glucosyltransferase: plod3 (125260123).
* UDP-glucose + 5-(D-Galactosyloxy)-L-lysine-procollagen <=> UDP + 1,2-D-Glucosyl-5-D-(galactosyloxy)-L-lysine-procollagen (R04491, EC 2.4.1.66). Catalysed by lysyl hydroxylase/galactosyltransferase/glucosyltransferase: plod3.
* UDP-N-acetyl-D-galactosamine + [Protein]-L-serine <=> UDP + Tn antigen (R05907, EC 2.4.1.41). Catalysed by polypeptide N-acetylgalactosaminyltransferase: galnt1 (125243829), 125244623, 125244629, 125244631, 125244632, galnt18a (125247434), galnt8a.1 (125247436), 125247644, 125247754, 125247755, galnt17 (125249592), galnt10 (125252972), galnt11 (125257758), 125259805, galnt6 (125260717), galnt18b (125265790), galnt16 (125268371), 125269609, 125269885, 125269890, galnt3 (125270747), galntl6 (125272101), galnt7 (125272103), galnt4 (125274898), galnt12 (125274899), galnt2 (125276872), galnt14 (125278341).
* UDP-D-galactose + Tn antigen <=> UDP + Thomsen-Friedenreich antigen (R05908, EC 2.4.1.122). Catalysed by glycoprotein-N-acetylgalactosamine 3-beta-galactosyltransferase: c1galt1la (125260832), c1galt1lb (125273700), c1galt1a (125274722); C1GALT1-specific chaperone 1: c1galt1c1 (125259036).
* Dolichyl phosphate D-mannose + [Protein]-L-serine <=> Dolichyl phosphate + G13027 (R07620, EC 2.4.1.109). Catalysed by dolichyl-phosphate-mannose-protein mannosyltransferase: pomt1 (125267508), pomt2 (125268862).
* UDP-D-xylose + G13051 <=> UDP + G03532 (R09290, EC 2.4.2.42). Catalysed by UDP-D-xylose:beta-D-glucoside alpha-1,3-D-xylosyltransferase: gxylt1b (125245115), gxylt1a (125247341), gxylt2 (125273468).
* GDP-L-fucose + [Protein]-L-serine <=> GDP + G13052 (R09295, EC 2.4.1.221). Catalysed by peptide-O-fucosyltransferase: pofut1 (125260372), pofut2 (125270593).
* UDP-N-acetyl-D-glucosamine + G13052 <=> UDP + G13053 (R09296, EC 2.4.1.222). Catalysed by fringe: mfng (125250987), rfng (125255023), lfng (125269763).
* CMP-N-acetylneuraminate + G13054 <=> CMP + G05914 (R09297, EC 2.4.3.6). Catalysed by N-acetyllactosaminide alpha-2,3-sialyltransferase (sialyltransferase 6): st3gal3b (125251442), st3gal3a (125274097).
* CMP-N-acetylneuraminate + G13054 <=> CMP + G10982 (R09298, EC 2.4.3.1). Catalysed by beta-galactoside alpha-2,6-sialyltransferase (sialyltransferase 1): st6gal1 (125252389); beta-galactoside alpha-2,6-sialyltransferase (sialyltransferase 2): st6gal2a (125269992), st6gal2b (125274273).
* UDP-D-galactose + G13053 <=> UDP + G13054 (R09299, EC 2.4.1.-). Catalysed by beta-1,4-galactosyltransferase 1: b4galt1l (125258644), b4galt1 (125272471); beta-1,4-galactosyltransferase 2: b4galt2 (125250475); beta-1,4-galactosyltransferase 3: si:dkey-199f5.8 (125243079), b4galt3 (125260807).
* UDP-N-acetyl-D-glucosamine + [Protein]-L-serine <=> UDP + G12573 (R09304, EC 2.4.1.255). Catalysed by protein O-GlcNAc transferase: ogt.1 (125259217); EGF domain-specific O-GlcNAc transferase: eogt (125256726).
* UDP-D-glucose + [Protein]-L-serine <=> UDP + G13051 (R09315, EC 2.4.1.376). Catalysed by EGF-domain serine glucosyl/xylosyltransferase: poglut1 (125272295).
* UDP-D-glucose + G13052 <=> UDP + G10981 (R09316, EC 2.4.1.-). Catalysed by UDP-glucose:O-linked fucose beta-1,3-glucosyltransferase: b3glcta (125249528), b3glctb (125262697).
* UDP-D-xylose + G03532 <=> UDP + G10913 (R12637, EC 2.4.2.62). Catalysed by xylosyl alpha-1,3-xylosyltransferase: xxylt1 (125256592).

Other genes on the map
* pofut3 (125256219): peptide-O-fucosyltransferase [K09669; EC 2.4.1.221]
* pofut4 (125258904): peptide-O-fucosyltransferase [K11257; EC 2.4.1.221]
